L-histidine biosynthesis in Devosia insulae DS-56

Class: Amino-acid biosynthesis. Proteins placed by automatic annotation (unreviewed entries).

Sub-pathway: L-histidine from 5-phospho-alpha-D-ribose 1-diphosphate
Step 1 of 9: ATP phosphoribosyltransferase (EC 2.4.2.17). Genes: hisG (VW23_012820, A0A1E5XU93)
  1-(5-phospho-beta-D-ribosyl)-ATP + diphosphate = 5-phospho-alpha-D-ribose 1-diphosphate + ATP [RHEA:18473]
Step 2 of 9: phosphoribosyl-ATP diphosphatase (EC 3.6.1.31). Genes: hisE (VW23_009705, A0A1E5XW60)
  1-(5-phospho-beta-D-ribosyl)-ATP + H2O = 1-(5-phospho-beta-D-ribosyl)-5'-AMP + diphosphate + H(+) [RHEA:22828]
Step 3 of 9: phosphoribosyl-AMP cyclohydrolase (EC 3.5.4.19); phosphoribosyl-ATP diphosphatase (EC 3.6.1.31). Genes: hisI (VW23_011485, A0A1E5XV18)
  1-(5-phospho-beta-D-ribosyl)-5'-AMP + H2O = 1-(5-phospho-beta-D-ribosyl)-5-[(5-phospho-beta-D-ribosylamino)methylideneamino]imidazole-4-carboxamide [RHEA:20049]
  1-(5-phospho-beta-D-ribosyl)-ATP + H2O = 1-(5-phospho-beta-D-ribosyl)-5'-AMP + diphosphate + H(+) [RHEA:22828]
Step 4 of 9: 1-(5-phosphoribosyl)-5-[(5-phosphoribosylamino)methylideneamino]imidazole-4-carboxamide isomerase (EC 5.3.1.16). Genes: hisA (VW23_009720, A0A1E5XW64)
  1-(5-phospho-beta-D-ribosyl)-5-[(5-phospho-beta-D-ribosylamino)methylideneamino]imidazole-4-carboxamide = 5-[(5-phospho-1-deoxy-D-ribulos-1-ylimino)methylamino]-1-(5-phospho-beta-D-ribosyl)imidazole-4-carboxamide [RHEA:15469]
Step 5 of 9: imidazole glycerol-phosphate synthase (EC 4.3.2.10). Genes: VW23_004200 (A0A1E5XJ82), hisF (VW23_009710, A0A1E5XW55)
  5-[(5-phospho-1-deoxy-D-ribulos-1-ylimino)methylamino]-1-(5-phospho-beta-D-ribosyl)imidazole-4-carboxamide + L-glutamine = D-erythro-1-(imidazol-4-yl)glycerol 3-phosphate + 5-amino-1-(5-phospho-beta-D-ribosyl)imidazole-4-carboxamide + L-glutamate + H(+) [RHEA:24793]
Step 5 of 9: imidazole glycerol-phosphate synthase (EC 4.3.2.10); glutaminase (EC 3.5.1.2). Genes: hisH (VW23_004195, A0A1E5XJE3), hisH (VW23_009725, A0A1E5XW53)
  5-[(5-phospho-1-deoxy-D-ribulos-1-ylimino)methylamino]-1-(5-phospho-beta-D-ribosyl)imidazole-4-carboxamide + L-glutamine = D-erythro-1-(imidazol-4-yl)glycerol 3-phosphate + 5-amino-1-(5-phospho-beta-D-ribosyl)imidazole-4-carboxamide + L-glutamate + H(+) [RHEA:24793]
  L-glutamine + H2O = L-glutamate + NH4(+) [RHEA:15889]
Step 6 of 9: imidazoleglycerol-phosphate dehydratase (EC 4.2.1.19). Genes: hisB (VW23_009740, A0A1E5XW48)
  D-erythro-1-(imidazol-4-yl)glycerol 3-phosphate = 3-(imidazol-4-yl)-2-oxopropyl phosphate + H2O [RHEA:11040]
Step 7 of 9: histidinol-phosphate transaminase (EC 2.6.1.9). Genes: hisC (VW23_023900, A0A1E5XMN1)
  L-histidinol phosphate + 2-oxoglutarate = 3-(imidazol-4-yl)-2-oxopropyl phosphate + L-glutamate [RHEA:23744]
Step 8 of 9: histidinol-phosphatase (EC 3.1.3.15). Genes: VW23_007025 (A0A1E5XH75)
  L-histidinol phosphate + H2O = L-histidinol + phosphate [RHEA:14465]
Step 9 of 9: histidinol dehydrogenase (EC 1.1.1.23). Genes: hisD (VW23_008550, A0A1E5XWS5)
  L-histidinol + 2 NAD(+) + H2O = L-histidine + 2 NADH + 3 H(+) [RHEA:20641]
